Regulon: Lj2g3v1706540 targets
Species: Lotus japonicus
Database: PlantRegMap
Method: promoter scan with the factor's binding motif, no further support

Genes with the motif in their promoter (1001):
Lj0g3v0001499, Lj0g3v0001679, Lj0g3v0002179, Lj0g3v0002639, Lj0g3v0002699, Lj0g3v0002889, Lj0g3v0003869, Lj0g3v0004029, Lj0g3v0004039, Lj0g3v0004759, Lj0g3v0005429, Lj0g3v0005669, Lj0g3v0005699, Lj0g3v0006899, Lj0g3v0007249, Lj0g3v0007399, Lj0g3v0007419, Lj0g3v0007559, Lj0g3v0007719, Lj0g3v0007819, Lj0g3v0007999, Lj0g3v0008449, Lj0g3v0009489, Lj0g3v0009999, Lj0g3v0010069,
Lj0g3v0011079, Lj0g3v0012409, Lj0g3v0014609, Lj0g3v0015319, Lj0g3v0015609, Lj0g3v0016089, Lj0g3v0016099, Lj0g3v0021379, Lj0g3v0022339, Lj0g3v0023379, Lj0g3v0023789, Lj0g3v0024459, Lj0g3v0024589, Lj0g3v0032599, Lj0g3v0032719, Lj0g3v0032819, Lj0g3v0033749, Lj0g3v0035329, Lj0g3v0037249, Lj0g3v0037669, Lj0g3v0038459, Lj0g3v0038839, Lj0g3v0039529, Lj0g3v0039649, Lj0g3v0039879,
Lj0g3v0041009, Lj0g3v0041159, Lj0g3v0042389, Lj0g3v0046979, Lj0g3v0047039, Lj0g3v0047179, Lj0g3v0048729, Lj0g3v0049639, Lj0g3v0049689, Lj0g3v0049839, Lj0g3v0054999, Lj0g3v0056639, Lj0g3v0056699, Lj0g3v0059439, Lj0g3v0059559, Lj0g3v0059739, Lj0g3v0060049, Lj0g3v0062029, Lj0g3v0062109, Lj0g3v0062339, Lj0g3v0063089, Lj0g3v0066899, Lj0g3v0067899, Lj0g3v0069129, Lj0g3v0069149,
Lj0g3v0069539, Lj0g3v0069569, Lj0g3v0071029, Lj0g3v0071079, Lj0g3v0071539, Lj0g3v0071659, Lj0g3v0071899, Lj0g3v0072169, Lj0g3v0072639, Lj0g3v0072939, Lj0g3v0072949, Lj0g3v0073899, Lj0g3v0076259, Lj0g3v0078509, Lj0g3v0078519, Lj0g3v0078799, Lj0g3v0079219, Lj0g3v0081129, Lj0g3v0081769, Lj0g3v0082329, Lj0g3v0082589, Lj0g3v0082859, Lj0g3v0083169, Lj0g3v0083179, Lj0g3v0086199,
Lj0g3v0086739, Lj0g3v0088119, Lj0g3v0089689, Lj0g3v0090639, Lj0g3v0090939, Lj0g3v0092239, Lj0g3v0094189, Lj0g3v0095069, Lj0g3v0095589, Lj0g3v0096159, Lj0g3v0096509, Lj0g3v0097019, Lj0g3v0097459, Lj0g3v0097809, Lj0g3v0099299, Lj0g3v0101599, Lj0g3v0101619, Lj0g3v0102069, Lj0g3v0102109, Lj0g3v0104459, Lj0g3v0105909, Lj0g3v0108619, Lj0g3v0112059, Lj0g3v0112399, Lj0g3v0112669,
Lj0g3v0113949, Lj0g3v0114249, Lj0g3v0115119, Lj0g3v0116639, Lj0g3v0117439, Lj0g3v0118279, Lj0g3v0119129, Lj0g3v0119249, Lj0g3v0120979, Lj0g3v0122049, Lj0g3v0122869, Lj0g3v0125399, Lj0g3v0125409, Lj0g3v0126199, Lj0g3v0127209, Lj0g3v0129759, Lj0g3v0130049, Lj0g3v0130359, Lj0g3v0131029, Lj0g3v0131529, Lj0g3v0131589, Lj0g3v0131639, Lj0g3v0132579, Lj0g3v0132939, Lj0g3v0133569,
Lj0g3v0136849, Lj0g3v0137589, Lj0g3v0138079, Lj0g3v0138739, Lj0g3v0140109, Lj0g3v0140979, Lj0g3v0140979.5, Lj0g3v0142869, Lj0g3v0143119, Lj0g3v0143409, Lj0g3v0143849, Lj0g3v0145569, Lj0g3v0145759, Lj0g3v0146039, Lj0g3v0149889, Lj0g3v0150239, Lj0g3v0150519, Lj0g3v0151719, Lj0g3v0152459, Lj0g3v0153229, Lj0g3v0154439, Lj0g3v0154839, Lj0g3v0155439, Lj0g3v0156289, Lj0g3v0156639,
Lj0g3v0156819, Lj0g3v0157079, Lj0g3v0157469, Lj0g3v0159719, Lj0g3v0159769, Lj0g3v0161899, Lj0g3v0162499, Lj0g3v0163069, Lj0g3v0163259, Lj0g3v0163369, Lj0g3v0164289, Lj0g3v0164589, Lj0g3v0165079, Lj0g3v0167099, Lj0g3v0167129, Lj0g3v0168709, Lj0g3v0169119, Lj0g3v0169129, Lj0g3v0169889, Lj0g3v0170369, Lj0g3v0170379, Lj0g3v0170389, Lj0g3v0174489, Lj0g3v0175099, Lj0g3v0176309,
Lj0g3v0176449, Lj0g3v0176989, Lj0g3v0177239, Lj0g3v0178379, Lj0g3v0180019, Lj0g3v0180799, Lj0g3v0181999, Lj0g3v0182159, Lj0g3v0184839, Lj0g3v0184999, Lj0g3v0185009, Lj0g3v0186119, Lj0g3v0186349, Lj0g3v0186459, Lj0g3v0186469, Lj0g3v0187379, Lj0g3v0188869, Lj0g3v0190459, Lj0g3v0193509, Lj0g3v0193699, Lj0g3v0194719, Lj0g3v0194769, Lj0g3v0195079, Lj0g3v0195399, Lj0g3v0195449,
Lj0g3v0196779, Lj0g3v0199229, Lj0g3v0200209, Lj0g3v0200239, Lj0g3v0200319, Lj0g3v0201149, Lj0g3v0202859, Lj0g3v0203369, Lj0g3v0203809, Lj0g3v0204159, Lj0g3v0204529, Lj0g3v0204539, Lj0g3v0204919, Lj0g3v0204929, Lj0g3v0206639, Lj0g3v0206689, Lj0g3v0208319, Lj0g3v0210939, Lj0g3v0212329, Lj0g3v0212769, Lj0g3v0213079, Lj0g3v0213899, Lj0g3v0214889, Lj0g3v0217709, Lj0g3v0217789,
Lj0g3v0218849, Lj0g3v0219459, Lj0g3v0219929, Lj0g3v0220709, Lj0g3v0221439, Lj0g3v0223109, Lj0g3v0223789, Lj0g3v0224459, Lj0g3v0224599, Lj0g3v0225239, Lj0g3v0226329, Lj0g3v0226589, Lj0g3v0229449, Lj0g3v0229459, Lj0g3v0230199, Lj0g3v0231249, Lj0g3v0231279, Lj0g3v0231299, Lj0g3v0232409, Lj0g3v0232429, Lj0g3v0233309, Lj0g3v0235609, Lj0g3v0236119, Lj0g3v0236189, Lj0g3v0236309,
Lj0g3v0238379, Lj0g3v0240789, Lj0g3v0240929, Lj0g3v0242519, Lj0g3v0243459, Lj0g3v0244519, Lj0g3v0247349, Lj0g3v0247639, Lj0g3v0249089, Lj0g3v0251069, Lj0g3v0251629, Lj0g3v0255729, Lj0g3v0256149, Lj0g3v0256229, Lj0g3v0256299, Lj0g3v0256319, Lj0g3v0256769, Lj0g3v0258559, Lj0g3v0259059, Lj0g3v0259259, Lj0g3v0260369, Lj0g3v0261299, Lj0g3v0262129, Lj0g3v0262589, Lj0g3v0263139,
Lj0g3v0263969, Lj0g3v0264109, Lj0g3v0265489, Lj0g3v0266069, Lj0g3v0268019, Lj0g3v0268219, Lj0g3v0268239, Lj0g3v0269279, Lj0g3v0269689, Lj0g3v0270059, Lj0g3v0271799, Lj0g3v0272059, Lj0g3v0273329, Lj0g3v0273409, Lj0g3v0275609, Lj0g3v0275959, Lj0g3v0276969, Lj0g3v0276979, Lj0g3v0277919, Lj0g3v0278109, Lj0g3v0278149, Lj0g3v0279669, Lj0g3v0280349, Lj0g3v0280569, Lj0g3v0281079,
Lj0g3v0281099, Lj0g3v0282139, Lj0g3v0283149, Lj0g3v0284169, Lj0g3v0285269, Lj0g3v0285279, Lj0g3v0286959, Lj0g3v0287179, Lj0g3v0287899, Lj0g3v0288679, Lj0g3v0288689, Lj1g3v0003100, Lj1g3v0116670, Lj1g3v0118820, Lj1g3v0269140, Lj1g3v0270180, Lj1g3v0295870, Lj1g3v0318170, Lj1g3v0365280, Lj1g3v0395680, Lj1g3v0395700, Lj1g3v0395840, Lj1g3v0411210, Lj1g3v0411480, Lj1g3v0416230,
Lj1g3v0449050, Lj1g3v0463490, Lj1g3v0514230, Lj1g3v0524380, Lj1g3v0547900, Lj1g3v0548010, Lj1g3v0558020, Lj1g3v0579440, Lj1g3v0715490, Lj1g3v0725760, Lj1g3v0725770, Lj1g3v0765570, Lj1g3v0786100, Lj1g3v0808640, Lj1g3v0862930, Lj1g3v0874240, Lj1g3v0898850, Lj1g3v0984620, Lj1g3v1112780, Lj1g3v1147300, Lj1g3v1181950, Lj1g3v1218950, Lj1g3v1219080, Lj1g3v1300600, Lj1g3v1306840,
Lj1g3v1363400, Lj1g3v1380940, Lj1g3v1385160, Lj1g3v1385260, Lj1g3v1385270, Lj1g3v1386590, Lj1g3v1526030, Lj1g3v1526050, Lj1g3v1527390, Lj1g3v1585850, Lj1g3v1598120, Lj1g3v1638570, Lj1g3v1650120, Lj1g3v1650230, Lj1g3v1720110, Lj1g3v1784380, Lj1g3v1786180, Lj1g3v1787850, Lj1g3v1787860, Lj1g3v1788430, Lj1g3v1798790, Lj1g3v1798840, Lj1g3v1798860, Lj1g3v1815470, Lj1g3v1816570,
Lj1g3v1911780, Lj1g3v1915000, Lj1g3v1931410, Lj1g3v1932550, Lj1g3v1991490, Lj1g3v1991770, Lj1g3v2065420, Lj1g3v2069890, Lj1g3v2093390, Lj1g3v2095680, Lj1g3v2095700, Lj1g3v2095920, Lj1g3v2100410, Lj1g3v2126050, Lj1g3v2139510, Lj1g3v2141150, Lj1g3v2142170, Lj1g3v2254730, Lj1g3v2265100, Lj1g3v2312940, Lj1g3v2325640, Lj1g3v2447100, Lj1g3v2581090, Lj1g3v2608010, Lj1g3v2609220,
Lj1g3v2610290, Lj1g3v2692700, Lj1g3v2738170, Lj1g3v2808050, Lj1g3v2808060, Lj1g3v2808120, Lj1g3v2809480, Lj1g3v2942100, Lj1g3v2953570, Lj1g3v3023520, Lj1g3v3041560, Lj1g3v3063830, Lj1g3v3150010, Lj1g3v3330420, Lj1g3v3358600, Lj1g3v3390130, Lj1g3v3441240, Lj1g3v3441440, Lj1g3v3441450, Lj1g3v3466000, Lj1g3v3477160, Lj1g3v3530540, Lj1g3v3555810, Lj1g3v3556890, Lj1g3v3580410,
Lj1g3v3597190, Lj1g3v3641910, Lj1g3v3789390, Lj1g3v3835590, Lj1g3v3846930, Lj1g3v3906720, Lj1g3v3907770, Lj1g3v3917940, Lj1g3v3918090, Lj1g3v3918150, Lj1g3v3948040, Lj1g3v3974780, Lj1g3v3974900, Lj1g3v4080550, Lj1g3v4081760, Lj1g3v4107010, Lj1g3v4139390, Lj1g3v4139580, Lj1g3v4156020, Lj1g3v4157120, Lj1g3v4226830, Lj1g3v4277590, Lj1g3v4317570, Lj1g3v4434220, Lj1g3v4528360,
Lj1g3v4538820, Lj1g3v4551290.2, Lj1g3v4551320, Lj1g3v4575230, Lj1g3v4579420, Lj1g3v4729200, Lj1g3v4753390, Lj1g3v4763750, Lj1g3v4764270, Lj1g3v4766270, Lj1g3v4779530, Lj1g3v4790830, Lj1g3v4790840, Lj1g3v4803210, Lj1g3v4834110, Lj1g3v4863140, Lj1g3v4898020, Lj1g3v4917520, Lj1g3v4918620, Lj1g3v4931410, Lj1g3v4931660, Lj1g3v4931670, Lj1g3v4959930, Lj1g3v5020800, Lj1g3v5060800,
Lj1g3v5062630, Lj2g3v0039290, Lj2g3v0062500, Lj2g3v0090000, Lj2g3v0104770, Lj2g3v0105020, Lj2g3v0105030, Lj2g3v0146570, Lj2g3v0156880, Lj2g3v0167180, Lj2g3v0237300, Lj2g3v0276790, Lj2g3v0345050, Lj2g3v0438760, Lj2g3v0486960, Lj2g3v0523400, Lj2g3v0571750, Lj2g3v0635560, Lj2g3v0727400, Lj2g3v0727510, Lj2g3v0797790, Lj2g3v0911950, Lj2g3v0912010, Lj2g3v0912020, Lj2g3v0917260,
Lj2g3v0932760, Lj2g3v1014460, Lj2g3v1019930, Lj2g3v1022460, Lj2g3v1022990, Lj2g3v1068380, Lj2g3v1068820, Lj2g3v1069080, Lj2g3v1069090, Lj2g3v1080710, Lj2g3v1172630, Lj2g3v1182820, Lj2g3v1182830, Lj2g3v1192940, Lj2g3v1200020, Lj2g3v1226720, Lj2g3v1241130, Lj2g3v1266090, Lj2g3v1337670, Lj2g3v1337690, Lj2g3v1389310, Lj2g3v1467950, Lj2g3v1468190, Lj2g3v1509400, Lj2g3v1509480,
Lj2g3v1509490, Lj2g3v1548470, Lj2g3v1549720, Lj2g3v1561960, Lj2g3v1574210, Lj2g3v1574220, Lj2g3v1648060, Lj2g3v1648070, Lj2g3v1659650, Lj2g3v1659660, Lj2g3v1693150, Lj2g3v1732370, Lj2g3v1732380, Lj2g3v1734630, Lj2g3v1968390, Lj2g3v1968430, Lj2g3v1979680, Lj2g3v1981890, Lj2g3v1988890, Lj2g3v1989060, Lj2g3v2001480, Lj2g3v2001680, Lj2g3v2002340, Lj2g3v2087670, Lj2g3v2088290,
Lj2g3v2088350, Lj2g3v2088490, Lj2g3v2089610, Lj2g3v2171710, Lj2g3v2171870, Lj2g3v2183120, Lj2g3v2183460, Lj2g3v2245120, Lj2g3v2256410, Lj2g3v2290610, Lj2g3v2414650, Lj2g3v2447170, Lj2g3v2661560, Lj2g3v2661810, Lj2g3v2748760, Lj2g3v2758910, Lj2g3v2827800, Lj2g3v2827810, Lj2g3v2876150, Lj2g3v2899990, Lj2g3v2901270, Lj2g3v2901270.3, Lj2g3v2902430, Lj2g3v2902450, Lj2g3v2904880,
Lj2g3v3034090, Lj2g3v3088170, Lj2g3v3088180, Lj2g3v3108460, Lj2g3v3139180, Lj2g3v3318940, Lj2g3v3319300, Lj2g3v3322880, Lj2g3v3323910, Lj2g3v3338930, Lj2g3v3339000, Lj2g3v3373130, Lj3g3v0028570, Lj3g3v0290590, Lj3g3v0339030, Lj3g3v0397050, Lj3g3v0397090, Lj3g3v0397270, Lj3g3v0423940, Lj3g3v0548540, Lj3g3v0668980, Lj3g3v0669000, Lj3g3v0669010, Lj3g3v0718540, Lj3g3v0719800,
Lj3g3v0740480, Lj3g3v0755260, Lj3g3v0755600, Lj3g3v0765910, Lj3g3v0821080, Lj3g3v0821120, Lj3g3v0824860, Lj3g3v0824950, Lj3g3v0850590, Lj3g3v0916990, Lj3g3v0937850, Lj3g3v0950140, Lj3g3v0950370, Lj3g3v0950490, Lj3g3v0965420, Lj3g3v0965950, Lj3g3v0966390, Lj3g3v0966540, Lj3g3v1009860, Lj3g3v1011120, Lj3g3v1061170, Lj3g3v1061390, Lj3g3v1113350, Lj3g3v1113540, Lj3g3v1130060,
Lj3g3v1131280, Lj3g3v1145780, Lj3g3v1405270, Lj3g3v1475660, Lj3g3v1487120, Lj3g3v1517430, Lj3g3v1517520, Lj3g3v1527820, Lj3g3v1543520, Lj3g3v1620540, Lj3g3v1631790, Lj3g3v1652430, Lj3g3v1832040, Lj3g3v1834160, Lj3g3v1933030, Lj3g3v2039980, Lj3g3v2172640, Lj3g3v2309880, Lj3g3v2315510, Lj3g3v2315550, Lj3g3v2340990, Lj3g3v2414300, Lj3g3v2477610, Lj3g3v2480940, Lj3g3v2517560,
Lj3g3v2575760, Lj3g3v2576120, Lj3g3v2656760, Lj3g3v2704600, Lj3g3v2705610, Lj3g3v2737520, Lj3g3v2769320, Lj3g3v2807950, Lj3g3v2809630, Lj3g3v2809750, Lj3g3v2848880, Lj3g3v2888220, Lj3g3v2906250, Lj3g3v2908510, Lj3g3v2908650, Lj3g3v2910770, Lj3g3v3026740, Lj3g3v3082310, Lj3g3v3082320, Lj3g3v3086030, Lj3g3v3087560, Lj3g3v3188450, Lj3g3v3200830, Lj3g3v3261500, Lj3g3v3336100,
Lj3g3v3363320, Lj3g3v3375700, Lj3g3v3376150, Lj3g3v3376160, Lj3g3v3376290, Lj3g3v3486830, Lj3g3v3513790, Lj3g3v3569310, Lj3g3v3639150, Lj3g3v3639180, Lj3g3v3689940, Lj3g3v3690000, Lj3g3v3701240, Lj3g3v3751980, Lj3g3v3755440, Lj3g3v3765470, Lj4g3v0070960, Lj4g3v0070970, Lj4g3v0071070, Lj4g3v0073740, Lj4g3v0073750, Lj4g3v0073760, Lj4g3v0073780, Lj4g3v0073790, Lj4g3v0073800,
Lj4g3v0073810, Lj4g3v0094900, Lj4g3v0135650, Lj4g3v0136680, Lj4g3v0153950, Lj4g3v0166100, Lj4g3v0211210, Lj4g3v0211220, Lj4g3v0211260, Lj4g3v0211270, Lj4g3v0258690, Lj4g3v0282220, Lj4g3v0287320, Lj4g3v0299470, Lj4g3v0335750, Lj4g3v0338270, Lj4g3v0338280, Lj4g3v0338290, Lj4g3v0338300, Lj4g3v0338310, Lj4g3v0385800, Lj4g3v0412660, Lj4g3v0423070, Lj4g3v0445570, Lj4g3v0449970,
Lj4g3v0450120, Lj4g3v0451110, Lj4g3v0451240, Lj4g3v0472940, Lj4g3v0473100, Lj4g3v0484460, Lj4g3v0484470, Lj4g3v0484840, Lj4g3v0484860, Lj4g3v0496690, Lj4g3v0496800, Lj4g3v0507990, Lj4g3v0573970, Lj4g3v0620330, Lj4g3v0654690, Lj4g3v0654850, Lj4g3v0668060, Lj4g3v0668330, Lj4g3v0669760, Lj4g3v0669770, Lj4g3v0685330, Lj4g3v0685420, Lj4g3v0770780, Lj4g3v0843230, Lj4g3v0891300,
Lj4g3v0937760, Lj4g3v0962200, Lj4g3v0985740, Lj4g3v1062150, Lj4g3v1107490, Lj4g3v1151890, Lj4g3v1177650, Lj4g3v1202130, Lj4g3v1316260, Lj4g3v1329280, Lj4g3v1329540, Lj4g3v1329550, Lj4g3v1330550, Lj4g3v1333370, Lj4g3v1388840, Lj4g3v1389050, Lj4g3v1389110, Lj4g3v1512580, Lj4g3v1535160, Lj4g3v1559440, Lj4g3v1560530, Lj4g3v1561730, Lj4g3v1648700, Lj4g3v1683110, Lj4g3v1772600,
Lj4g3v1785900, Lj4g3v1787130, Lj4g3v1881070, Lj4g3v1881720, Lj4g3v1896070, Lj4g3v1983670, Lj4g3v2093740, Lj4g3v2120440, Lj4g3v2120600, Lj4g3v2139560, Lj4g3v2139970, Lj4g3v2171470, Lj4g3v2214780, Lj4g3v2226730, Lj4g3v2250230, Lj4g3v2263910, Lj4g3v2290310, Lj4g3v2371690, Lj4g3v2374830, Lj4g3v2400690, Lj4g3v2400700, Lj4g3v2405400, Lj4g3v2434970, Lj4g3v2573590, Lj4g3v2604370,
Lj4g3v2618650, Lj4g3v2628860, Lj4g3v2631020, Lj4g3v2641050, Lj4g3v2826830, Lj4g3v2827910, Lj4g3v2990110, Lj4g3v2990120, Lj4g3v3002420, Lj4g3v3002640, Lj4g3v3003900, Lj4g3v3014500, Lj4g3v3020500, Lj4g3v3095030, Lj4g3v3099510, Lj4g3v3112910, Lj4g3v3113210, Lj4g3v3113970, Lj4g3v3114320, Lj5g3v0080930, Lj5g3v0108420, Lj5g3v0296170, Lj5g3v0322400, Lj5g3v0433740, Lj5g3v0467080,
Lj5g3v0471510, Lj5g3v0508180, Lj5g3v0510940, Lj5g3v0521150, Lj5g3v0526580, Lj5g3v0529200, Lj5g3v0529250, Lj5g3v0540000, Lj5g3v0655930, Lj5g3v0710930, Lj5g3v0711160, Lj5g3v0724400, Lj5g3v0747110, Lj5g3v0806320, Lj5g3v0817420, Lj5g3v0817600, Lj5g3v0817610, Lj5g3v0841330, Lj5g3v0866950, Lj5g3v0875600, Lj5g3v0890610, Lj5g3v0900760, Lj5g3v0942000, Lj5g3v0962370, Lj5g3v0975930,
Lj5g3v0976070, Lj5g3v1003870, Lj5g3v1004000, Lj5g3v1004230, Lj5g3v1004440, Lj5g3v1004470, Lj5g3v1014740, Lj5g3v1015540, Lj5g3v1015730, Lj5g3v1062390, Lj5g3v1062400, Lj5g3v1129530, Lj5g3v1129580, Lj5g3v1207980, Lj5g3v1208040, Lj5g3v1208480, Lj5g3v1302280, Lj5g3v1415300, Lj5g3v1452120, Lj5g3v1616840, Lj5g3v1699010, Lj5g3v1699110, Lj5g3v1699430, Lj5g3v1701500, Lj5g3v1759390,
Lj5g3v1774990, Lj5g3v1853470, Lj5g3v1873030, Lj5g3v1887310, Lj5g3v1998890, Lj5g3v2027100, Lj5g3v2027120, Lj5g3v2027190, Lj5g3v2029500, Lj5g3v2029540, Lj5g3v2045120, Lj5g3v2060740, Lj5g3v2060750, Lj5g3v2111930, Lj5g3v2166080, Lj5g3v2236540, Lj5g3v2237600, Lj5g3v2240800, Lj5g3v2258390, Lj5g3v2288460, Lj5g3v2298060, Lj6g3v0056700, Lj6g3v0062060, Lj6g3v0110760, Lj6g3v0183450,
Lj6g3v0227540, Lj6g3v0315090, Lj6g3v0367980, Lj6g3v0407320, Lj6g3v0433890, Lj6g3v0437170, Lj6g3v0466820, Lj6g3v0484130, Lj6g3v0527240, Lj6g3v0635260, Lj6g3v0647480, Lj6g3v0672170, Lj6g3v0815820, Lj6g3v0857930, Lj6g3v0857940, Lj6g3v0922330, Lj6g3v0925880, Lj6g3v1018390, Lj6g3v1049130, Lj6g3v1065650, Lj6g3v1077300, Lj6g3v1078010, Lj6g3v1078230, Lj6g3v1078260, Lj6g3v1078560,
Lj6g3v1088740, Lj6g3v1090160, Lj6g3v1093320, Lj6g3v1093410, Lj6g3v1104910, Lj6g3v1149690, Lj6g3v1187430, Lj6g3v1187510, Lj6g3v1211980, Lj6g3v1318640, Lj6g3v1330870, Lj6g3v1372000, Lj6g3v1417030, Lj6g3v1513750, Lj6g3v1586650, Lj6g3v1586660, Lj6g3v1618150, Lj6g3v1618160, Lj6g3v1629440, Lj6g3v1692450, Lj6g3v1692910, Lj6g3v1692920, Lj6g3v1693000, Lj6g3v1693020, Lj6g3v1693770,
Lj6g3v1693780, Lj6g3v1693790, Lj6g3v1693810, Lj6g3v1693820, Lj6g3v1693830, Lj6g3v1693840, Lj6g3v1752940, Lj6g3v1776620, Lj6g3v1787820, Lj6g3v1788890, Lj6g3v1849450, Lj6g3v1878780, Lj6g3v1878790, Lj6g3v1878800, Lj6g3v1880360, Lj6g3v1898120, Lj6g3v1931700, Lj6g3v1946320, Lj6g3v1952800, Lj6g3v1954240, Lj6g3v2017480, Lj6g3v2017600, Lj6g3v2018670, Lj6g3v2041940, Lj6g3v2116820,
Lj6g3v2233310
